EMBL GEMs Epibacterium ulvae U95, a genome-scale metabolic model of Epibacterium ulvae U95: subsystems with one or two reactions
The model file names no subsystems; reactions are grouped by the subsystem or pathway that their identifiers have in BiGG, VMH, KEGG or MetaCyc, so a group may be only a fragment of its pathway.

Benzoate degradation
1. 3-oxoadipyl-CoA thiolase, EC 2.3.1.174
   Coenzyme A + 3-Oxoadipyl-CoA => Acetyl-CoA + Succinyl-CoA  (cytosol)
   Genes: WP_090215646.1

Urea cycle and metabolism of amino groups
1. 4-Aminobutyraldehyde:NAD+ oxidoreductase, EC 1.2.1.3
   4-Aminobutanal + H2O + Nicotinamide adenine dinucleotide phosphate => 4-Aminobutanoate + 2 H+ + Nicotinamide adenine dinucleotide phosphate - reduced  (cytosol)
   Genes: WP_090219139.1

Vitamins & Cofactor Biosynthesis
1. [acyl-carrier-protein] phosphodiesterase, EC 3.1.4.14
   Acyl carrier protein + H2O => Apoprotein + H+ + Pantetheine 4'-phosphate  (cytosol)
   Genes: WP_090221018.1

Propanoate metabolism
1. Acetyl-CoA synthase (propionate), EC 6.2.1.17
   ATP + Coenzyme A + Propionate (n-C3:0) => AMP + Propanoyl-CoA + Diphosphate  (cytosol)
   Genes: WP_090216627.1 or WP_090218409.1
2. Propionyl-CoA carboxylase, EC 6.4.1.3
   ATP + Bicarbonate + Propanoyl-CoA => ADP + H+ + (S)-Methylmalonyl-CoA + Phosphate  (cytosol)
   Genes: WP_090216484.1

Coenzymes and prosthetic groups
1. 4 amino 5 hydroxymethyl 2 methylpyrimidine synthetase
   5-amino-1-(5-phospho-D-ribosyl)imidazole + H2O => 4-Amino-5-hydroxymethyl-2-methylpyrimidine + Glycolaldehyde + 0.5 O2 + Phosphate  (cytosol)
   Genes: WP_090220475.1

Purine metabolism (De novo)
1. Phosphoribosylaminoimidazole carboxylase  ATP dependent
   5-amino-1-(5-phospho-D-ribosyl)imidazole + ATP + CO2 + H2O => 5-amino-1-(5-phospho-D-ribosyl)imidazole-4-carboxylate + ADP + 2 H+ + Phosphate  (cytosol)
   Genes: WP_090215868.1 and WP_090215871.1

Stickland Reaction
1. D-alanine transaminase, EC 2.6.1.21
   2-Oxoglutarate + D-Alanine <=> D-Glutamate + Pyruvate  (cytosol)
   Genes: WP_090214457.1

Redox Metabolism
1. Peroxidase (multiple substrates), EC 1.11.1.7
   Hydrogen peroxide + Methanol => Formaldehyde + 2 H2O  (cytosol)
   Genes: WP_090219813.1
2. Aldehyde dehydrogenase  formaldehyde  NAD, EC 1.2.1.46
   Formaldehyde + H2O + Nicotinamide adenine dinucleotide => Formate + 2 H+ + Nicotinamide adenine dinucleotide - reduced  (cytosol)
   Genes: WP_090219139.1

beta-Alanine metabolism
1. B alanine pyruvate aminotransferase, EC 2.6.1.18
   Beta-Alanine + Pyruvate <=> L-Alanine + Malonate semialdehyde  (cytosol)

Glycine, serine and threonine metabolism
1. Betaine-aldehyde dehydrogenase, EC 1.2.1.8
   Betaine aldehyde + H2O + Nicotinamide adenine dinucleotide => Glycine betaine + 2 H+ + Nicotinamide adenine dinucleotide - reduced  (cytosol)
   Genes: WP_090216470.1 or WP_090219139.1
2. Glycine-cleavage complex, EC 1.4.4.2
   Glycine + H+ + Lipoylprotein => CO2 + S Aminomethyldihydrolipoylprotein  (cytosol)

Alternate Carbon and Nitrogen source, Amines and Polyamines Metabolism
1. Betaine-aldehyde dehydrogenase, EC 1.2.1.8
   Betaine aldehyde + H2O + Nicotinamide adenine dinucleotide phosphate => Glycine betaine + 2 H+ + Nicotinamide adenine dinucleotide phosphate - reduced  (cytosol)
   Genes: WP_090216470.1
2. CHOLINE-SULFATASE-RXN, EC 3.1.6.6
   H2O + Choline sulfate => Choline + H+ + Sulfate  (cytosol)
   Genes: WP_090220990.1

Butanoate metabolism
1. R R  butanediol dehydrogenase, EC 1.1.1.4
   Nicotinamide adenine dinucleotide + R R 2 3 Butanediol <=> H+ + Nicotinamide adenine dinucleotide - reduced + R Acetoin  (cytosol)
   Genes: WP_090217695.1
2. HCO3 equilibration reaction, EC 4.2.1.1
   CO2 + H2O <=> H+ + Bicarbonate  (cytosol)
   Genes: WP_090218989.1 (can also be spontaneous)

Glycerolipid Synthesis
1. CDAPPA HP, EC 3.6.1.26
   H2O + CDP-Diacylglycerol Hp specific => CMP + 2 H+ + Phosphatidic acid Hp specific  (cytosol)
2. DASYN HP, EC 2.7.7.41
   CTP + H+ + Phosphatidic acid Hp specific <=> Diphosphate + CDP-Diacylglycerol Hp specific  (cytosol)
   Genes: WP_090217395.1

Transport, ABC system
1. Choline sulfate ABC transporter
   ATP [cytosol] + H2O [cytosol] + Choline sulfate [periplasm] => ADP [cytosol] + H+ [cytosol] + Phosphate [cytosol] + Choline sulfate [cytosol]
   Genes: (WP_090217827.1 and WP_090217829.1 and WP_090217832.1) or (WP_090217829.1 and WP_090217830.1 and WP_090217832.1)
2. Urea transport via ABC system (periplasm)
   ATP [cytosol] + H2O [cytosol] + Urea [periplasm] => ADP [cytosol] + H+ [cytosol] + Phosphate [cytosol] + Urea [cytosol]
   Genes: WP_090214525.1 and WP_090214527.1 and WP_090214530.1 and WP_090215596.1 and WP_090218666.1

Riboflavin metabolism
1. GTP cyclohydrolase II
   GTP + 3 H2O => Formate + 2 H+ + Diphosphate + 2 5 Diamino 6 hydroxy 4 5 phosphoribosylamino pyrimidine  (cytosol)
   Genes: WP_090218577.1 or WP_090219061.1
2. Diaminohydroxyphosphoribosylaminopyrimidine deaminase
   H+ + H2O + 2 5 Diamino 6 hydroxy 4 5 phosphoribosylamino pyrimidine => 5-Amino-6-(5'-phosphoribosylamino)uracil + Ammonium  (cytosol)
   Genes: WP_090218581.1

Tetrahydrobiopterin
1. 6,7-dihydropteridine reductase, EC 1.5.1.34
   H+ + Nicotinamide adenine dinucleotide - reduced + 6,7-Dihydrobiopterin => Nicotinamide adenine dinucleotide + Tetrahydrobiopterin  (cytosol)

Wood Ljungadhl Pathway
1. Formate Dehydrogenase(Ferredoxin dependent)
   CO2 + H+ + Ferredoxin (reduced form 4:2) => Formate + Ferredoxin (oxidized form 4:2)  (cytosol)
   Genes: WP_090219836.1

Membrane bioenergetics
1. FMN reductase  NADPH dependent
   FMN + H+ + Nicotinamide adenine dinucleotide phosphate - reduced => Nicotinamide adenine dinucleotide phosphate + Flavin mononucleotide reduced  (cytosol)
2. Nitrate reductase
   2 H+ [cytosol] + Nitrate [cytosol] + Menaquinol 7 [cytosol] => H2O [cytosol] + Nitrite [cytosol] + 2 H+ [extracellular space] + Menaquinone 7 [cytosol]

Glycolysis
1. GADktpp, EC 1.1.99.3
   Flavin adenine dinucleotide oxidized [cytosol] + D-Gluconate [periplasm] <=> Flavin adenine dinucleotide reduced [cytosol] + 2-Dehydro-D-gluconate [periplasm]

Putative Transporters
1. D-galactarte transport via proton symport, reversible
   D-Galactarate [extracellular space] + H+ [extracellular space] <=> D-Galactarate [cytosol] + H+ [cytosol]

One carbon pool by folate
1. Glycine cleavage complex, EC 2.1.2.10
   5,6,7,8-Tetrahydrofolate + S Aminomethyldihydrolipoylprotein => 5,10-Methylenetetrahydrofolate + Ammonium + Dihydrolipolprotein  (cytosol)
   Genes: WP_090215567.1 or WP_090215730.1 or (WP_090219095.1 and WP_090220580.1)

Membrane Metabolism
1. GGLUCT2
   5 L Glutamyl L alanine => L-Alanine + 5-Oxoproline  (cytosol)

Glyoxylate Metabolism
1. Glycolate dehydrogenase (NAD), EC 1.1.1.79
   Glyoxylate + H+ + Nicotinamide adenine dinucleotide - reduced => Glycolate + Nicotinamide adenine dinucleotide  (cytosol)
   Genes: WP_090216898.1 or WP_090220091.1
2. Glycolate dehydrogenase (NADP), EC 1.1.1.79
   Glyoxylate + H+ + Nicotinamide adenine dinucleotide phosphate - reduced => Glycolate + Nicotinamide adenine dinucleotide phosphate  (cytosol)
   Genes: WP_090216898.1 or WP_090220091.1

Calvin cycle/Pentose phosphate pathway
1. Glyoxalase I; Ni-dependent, EC 4.4.1.5
   (R)-S-Lactoylglutathione <=> Reduced glutathione + Methylglyoxal  (cytosol)
   Genes: WP_090216558.1

Purine metabolism
1. Gnnuc, EC 3.2.2.8
   Guanosine + H2O => Guanine + D-Ribose  (cytosol)
   Genes: WP_090218684.1

Glutathione metabolism
1. Glutathione hydralase (periplasmic), EC 3.4.19, 3.4.19.13
   Reduced glutathione + H2O => Cys-Gly + L-Glutamate  (cytosol)
   Genes: WP_090218241.1
2. 5-Oxoproline amidohydrolase (ATP-hydrolysing) (ir), EC 3.5.2.9
   ATP + 2 H2O + 5-Oxoproline => ADP + L-Glutamate + H+ + Phosphate  (cytosol)
   Genes: WP_090218638.1 or WP_090220533.1

Terpenoid backbone biosynthesis
1. Hydroxymethylglutaryl-CoA lyase, EC 4.1.3.4
   Hydroxymethylglutaryl CoA => Acetoacetate + Acetyl-CoA  (cytosol)
   Genes: WP_090218404.1

Citrate cycle (TCA cycle)
1. Isocitrate dehydrogenase (NAD), EC 1.1.1.41
   Isocitrate + Nicotinamide adenine dinucleotide <=> 2-Oxoglutarate + CO2 + Nicotinamide adenine dinucleotide - reduced  (cytosol)
   Genes: WP_090219233.1

Fatty acid elongation
1. B-ketoacyl synthetase (palmitate, n-C16:0), EC 2.3.1.85
   Acetyl-CoA + 20 H+ + 7 Malonyl-CoA + 14 Nicotinamide adenine dinucleotide phosphate - reduced => 7 CO2 + 8 Coenzyme A + 6 H2O + Hexadecanoate (n-C16:0) + 14 Nicotinamide adenine dinucleotide phosphate  (cytosol)
   Genes: WP_090217160.1 and WP_090217589.1

Channel-type facilitator
1. Potassium transport out via proton antiport
   Potassium [cytosol] + H+ [extracellular space] => H+ [cytosol] + Potassium [extracellular space]
   Genes: WP_090216669.1 or WP_090216671.1 or WP_090216676.1 or WP_090216678.1 or WP_090216680.1

Starch and sucrose metabolism
1. Alpha glucosidase, EC 3.2.1.20
   H2O + Maltose => 2 D-Glucose  (cytosol)
   Genes: WP_090220960.1 or WP_090221058.1

Inositol phosphate metabolism
1. Myo Inositol 1 phosphate synthase, EC 5.5.1.4
   D-Glucose 6-phosphate => 1D-myo-Inositol 1-phosphate  (cytosol)
   Genes: WP_090215097.1 or WP_090216694.1

1 2 Propanediol Catabolism
1. Methylmalonate-semialdehyde dehydrogenase (propanol), EC 1.2.1.87
   Coenzyme A + Nicotinamide adenine dinucleotide + Propanal <=> H+ + Nicotinamide adenine dinucleotide - reduced + Propanoyl-CoA  (cytosol)
   Genes: WP_090217031.1

Inositol Metabolism
1. Methylmalonate-semialdehyde dehydrogenase (malonic semialdehyde), EC 1.2.1.27
   Coenzyme A + Malonate semialdehyde + Nicotinamide adenine dinucleotide => Acetyl-CoA + CO2 + Nicotinamide adenine dinucleotide - reduced  (cytosol)
   Genes: WP_090217031.1

Energy Metabolism
1. NADH dehydrogenase
   3 H+ [cytosol] + Nicotinamide adenine dinucleotide - reduced [cytosol] + Ubiquinone [cytosol] => Nicotinamide adenine dinucleotide [cytosol] + 2 H+ [extracellular space] + Ubiquinol [cytosol]
   Genes: WP_090219834.1

Other
1. Ammomnium proton dissociation
   H+ + Ammonia <=> Ammonium  (cytosol)
   Genes: none (spontaneous)

Biomass and maintenance functions
1. Nucleoside-triphosphatase (ATP), EC 3.6.4.9
   ATP + H2O => ADP + H+ + Phosphate  (cytosol)
   Genes: WP_090214668.1 or WP_090215366.1 or WP_090220202.1
2. ATP maintenance requirement, EC 3.6.1.15, 3.6.1.3, 3.6.1.5
   ATP + H2O => ADP + H+ + Phosphate  (cytosol)
   Genes: none (spontaneous)

Gluconeogenesis
1. Pyruvate dehydrogenase (lipoamide), EC 1.2.4.1
   H+ + Pyruvate + Lipoamide => CO2 + S-Acetyldihydrolipoamide  (cytosol)
   Genes: WP_090218900.1 or WP_090220776.1
2. Pyruvate dehydrogenase (dihydrolipoamide) reversible, EC 2.3.1.12
   Coenzyme A + S-Acetyldihydrolipoamide <=> Acetyl-CoA + Dihydrolipoamide  (cytosol)

Homogentisate Pathway
1. L-Phenylalanine,tetrahydrobiopterin:oxygen oxidoreductase (4-hydroxylating) Phenylalanine, tyrosine and tryptophan biosynthesis EC:1.14.16.1
   O2 + L-Phenylalanine + Tetrahydrobiopterin => H2O + L-Tyrosine + 6,7-Dihydrobiopterin  (cytosol)
   Genes: WP_090221247.1

Respiration
1. Polyphosphate kinase
   ATP + Diphosphate => ADP + Inorganic triphosphate  (cytosol)
   Genes: WP_090214509.1
2. Polyphosphate kinase
   ATP + Phosphate => ADP + Diphosphate  (cytosol)
   Genes: WP_090214509.1

Vitamin B6 metabolism
1. Pyridoxine oxidase, EC 1.4.3.5
   O2 + Pyridoxine => Hydrogen peroxide + Pyridoxal  (cytosol)
   Genes: WP_090217114.1

Pyridoxine Metabolism
1. Pyridoxal oxidase, EC 1.4.3.5
   2 Hydrogen peroxide + Pyridoxamine => 2 H2O + Ammonium + 0.5 O2 + Pyridoxal  (cytosol)
   Genes: WP_090217114.1

Secondary transporters
1. D sorbitol transport in via proton symport
   H+ [extracellular space] + D-Sorbitol [extracellular space] => H+ [cytosol] + D-Sorbitol [cytosol]

Alanine, aspartate and glutamate metabolism
1. Serine-pyruvate aminotransferase, EC 2.6.1.51
   Pyruvate + L-Serine <=> L-Alanine + Hydroxypyruvate  (cytosol)
   Genes: WP_090219697.1

Oxidoreduction of electron transfer metabolites
1. Succinyl-coA reductase (NADPH), EC 1.2.1.76
   H+ + Nicotinamide adenine dinucleotide phosphate - reduced + Succinyl-CoA <=> Coenzyme A + Nicotinamide adenine dinucleotide phosphate + Succinic semialdehyde  (cytosol)
   Genes: WP_090219935.1

SUCC transport
1. Succinate transport via ABC system
   ATP [cytosol] + H2O [cytosol] + Succinate [extracellular space] => ADP [cytosol] + H+ [cytosol] + Phosphate [cytosol] + Succinate [cytosol]
   Genes: WP_090217782.1

FUM transport
1. Succinate:fumarate antiporter
   Succinate [cytosol] + Fumarate [extracellular space] <=> Fumarate [cytosol] + Succinate [extracellular space]

Cofactor and Prosthetic Group Metabolism
1. Hydrogen peroxide reductase (thioredoxin), EC 1.11.1.16
   Hydrogen peroxide + Reduced thioredoxin => 2 H2O + Oxidized thioredoxin  (cytosol)
   Genes: (WP_090219066.1 and WP_090220769.1) or (WP_090220769.1 and WP_090220926.1)

Thiamine metabolism
1. Thiaminase, EC 3.5.99.2
   H2O + Thiamin => 4-Amino-5-hydroxymethyl-2-methylpyrimidine + 4-Methyl-5-(2-hydroxyethyl)-thiazole + H+  (cytosol)
   Genes: WP_090216762.1

Tryptophan metabolism
1. Tryptophan transaminase, EC 2.6.1.27
   2-Oxoglutarate + L-Tryptophan <=> L-Glutamate + Indolepyruvate  (cytosol)
   Genes: WP_090217107.1 or WP_090217361.1 or WP_090219958.1 or WP_090220041.1 or WP_090220307.1 or WP_090221308.1

UREA CYCLE
1. Urease, EC 3.5.1.5
   2 H+ + H2O + Urea => CO2 + 2 Ammonium  (cytosol)
   Genes: (WP_090214537.1 and WP_090214542.1 and WP_090214544.1) or (WP_090214537.1 and WP_090214542.1 and WP_090214544.1 and WP_090214547.1 and WP_090214550.1 and WP_090214552.1 and WP_090215599.1)